Organism: Xylanimonas cellulosilytica DSM 15894. Proteins placed by automatic annotation (unreviewed entries).

Member: aconitate hydratase (EC 4.2.1.3). Genes: Xcel_1909 (D1BT86)
  citrate = D-threo-isocitrate [RHEA:10336]
Member: methylisocitrate lyase (EC 4.1.3.30). Genes: Xcel_2479 (D1BWE9)
  (2S,3R)-3-hydroxybutane-1,2,3-tricarboxylate = pyruvate + succinate [RHEA:16809]
Member: 3-isopropylmalate dehydratase (EC 4.2.1.33). Genes: leuC (Xcel_2357, D1BVQ4)
  (2R,3S)-3-isopropylmalate = (2S)-2-isopropylmalate [RHEA:32287]

Pathway: propanoate degradation (organic acid metabolism) in Xylanimonas cellulosilytica DSM 15894.
